Purine and Pyrimidine Biosynthesis in Desulfotomaculum hydrothermale Lam5 DSM 18033
Subsystem of EMBL GEMs Desulfotomaculum hydrothermale Lam5 DSM 18033, a genome-scale metabolic model of Desulfotomaculum hydrothermale Lam5 DSM 18033. It holds 23 reactions and 24 genes.
The model file names no subsystems; reactions are grouped by the subsystem or pathway that their identifiers have in BiGG, VMH, KEGG or MetaCyc, so a group may be only a fragment of its pathway.

1. Adenylosuccinate synthase, EC 6.3.4.4
   L-Aspartate + GTP + IMP → N6-(1,2-Dicarboxyethyl)-AMP + GDP + 2 H+ + Phosphate  (cytosol)
   Genes: WP_008411735.1

2. Adenylsuccinate lyase, EC 4.3.2.2
   N6-(1,2-Dicarboxyethyl)-AMP ⇌ AMP + Fumarate  (cytosol)
   Genes: WP_008413129.1

3. Adenylosuccinate lyase, EC 4.3.2.2
   (S)-2-[5-Amino-1-(5-phospho-D-ribosyl)imidazole-4-carboxamido]succinate ⇌ 5-Amino-1-(5-Phospho-D-ribosyl)imidazole-4-carboxamide + Fumarate  (cytosol)
   Genes: WP_008413129.1

4. Phosphoribosylaminoimidazolecarboxamide formyltransferase, EC 2.1.2.3
   10-Formyltetrahydrofolate + 5-Amino-1-(5-Phospho-D-ribosyl)imidazole-4-carboxamide ⇌ 5-Formamido-1-(5-phospho-D-ribosyl)imidazole-4-carboxamide + 5,6,7,8-Tetrahydrofolate  (cytosol)
   Genes: WP_072866182.1

5. IMP cyclohydrolase, EC 3.5.4.10
   H2O + IMP ⇌ 5-Formamido-1-(5-phospho-D-ribosyl)imidazole-4-carboxamide  (cytosol)
   Genes: WP_072866182.1

6. Phosphoribosylglycinamide formyltransferase, EC 2.1.2.2
   10-Formyltetrahydrofolate + N1-(5-Phospho-D-ribosyl)glycinamide ⇌ N2-Formyl-N1-(5-phospho-D-ribosyl)glycinamide + H+ + 5,6,7,8-Tetrahydrofolate  (cytosol)
   Genes: WP_008413140.1

7. Phosphoribosylformylglycinamidine synthase, EC 6.3.5.3
   ATP + N2-Formyl-N1-(5-phospho-D-ribosyl)glycinamide + L-Glutamine + H2O → ADP + 2-(Formamido)-N1-(5-phospho-D-ribosyl)acetamidine + L-Glutamate + H+ + Phosphate  (cytosol)
   Genes: WP_008413133.1

8. Phosphoribosylaminoimidazole synthase, EC 6.3.3.1
   ATP + 2-(Formamido)-N1-(5-phospho-D-ribosyl)acetamidine → ADP + 5-amino-1-(5-phospho-D-ribosyl)imidazole + 2 H+ + Phosphate  (cytosol)
   Genes: WP_008413139.1

9. Phosphoribosylaminoimidazole carboxylase, EC 6.3.4.18
   5-amino-1-(5-phospho-D-ribosyl)imidazole + ATP + Bicarbonate → 5-phosphoribosyl-5-carboxyaminoimidazole + ADP + H+ + Phosphate  (cytosol)
   Genes: WP_008412199.1

10. Phosphoribosylaminoimidazole carboxylase (mutase rxn), EC 5.4.99.18
   5-amino-1-(5-phospho-D-ribosyl)imidazole-4-carboxylate ⇌ 5-phosphoribosyl-5-carboxyaminoimidazole  (cytosol)
   Genes: WP_008412199.1

11. Aspartate carbamoyltransferase, EC 2.1.3.2
   L-Aspartate + Carbamoyl phosphate → N-Carbamoyl-L-aspartate + H+ + Phosphate  (cytosol)
   Genes: WP_048817800.1

12. Dihydroorotase, EC 3.5.2.3
   (S)-Dihydroorotate + H2O ⇌ N-Carbamoyl-L-aspartate + H+  (cytosol)
   Genes: WP_008410008.1 or WP_008411293.1

13. CTP synthase (glutamine), EC 6.3.4.2
   ATP + L-Glutamine + H2O + UTP → ADP + CTP + L-Glutamate + 2 H+ + Phosphate  (cytosol)
   Genes: WP_008411806.1

14. Dihydroorotic acid (menaquinone-8)
   (S)-Dihydroorotate + Menaquinone 8 → Menaquinol 8 + Orotate  (cytosol)
   Genes: WP_008409999.1 and WP_048817848.1

15. Orotate phosphoribosyltransferase, EC 2.4.2.10
   Orotidine 5'-phosphate + Diphosphate ⇌ Orotate + 5-Phospho-alpha-D-ribose 1-diphosphate  (cytosol)
   Genes: WP_008409994.1

16. Glutamine phosphoribosyldiphosphate amidotransferase, EC 2.4.2.14
   L-Glutamine + H2O + 5-Phospho-alpha-D-ribose 1-diphosphate → L-Glutamate + Diphosphate + 5-Phospho-beta-D-ribosylamine  (cytosol)
   Genes: WP_008411713.1 or WP_008413137.1

17. Phosphoribosylglycinamide synthase, EC 6.3.4.13
   ATP + Glycine + 5-Phospho-beta-D-ribosylamine ⇌ ADP + N1-(5-Phospho-D-ribosyl)glycinamide + H+ + Phosphate  (cytosol)
   Genes: WP_008413143.1

18. IMP dehydrogenase, EC 1.1.1.205
   H2O + IMP + NAD+ → H+ + NADH + Xanthosine 5'-phosphate  (cytosol)
   Genes: WP_008411470.1 or WP_008412451.1 or WP_008413368.1

19. GMP synthase, EC 6.3.5.2
   ATP + Ammonium + Xanthosine 5'-phosphate → AMP + GMP + 2 H+ + Diphosphate  (cytosol)
   Genes: WP_008413075.1

20. Guanylate kinase  GMPdATP, EC 2.7.4.8
   DATP + GMP ⇌ DADP + GDP  (cytosol)
   Genes: WP_008409973.1

21. GMP synthase, EC 6.3.5.2
   ATP + L-Glutamine + H2O + Xanthosine 5'-phosphate → AMP + L-Glutamate + GMP + 2 H+ + Diphosphate  (cytosol)
   Genes: WP_008413075.1

22. Orotidine-5'-phosphate decarboxylase, EC 4.1.1.23
   H+ + Orotidine 5'-phosphate → CO2 + UMP  (cytosol)
   Genes: WP_008409997.1

23. Phosphoribosylaminoimidazolesuccinocarboxamide synthase, EC 6.3.2.6
   5-amino-1-(5-phospho-D-ribosyl)imidazole-4-carboxylate + L-Aspartate + ATP → (S)-2-[5-Amino-1-(5-phospho-D-ribosyl)imidazole-4-carboxamido]succinate + ADP + H+ + Phosphate  (cytosol)
   Genes: WP_008413130.1